EMBL GEMs Akkermansia glycaniphila: Xylan Metabolism
Organism: Akkermansia glycaniphila
4 reactions and 2 genes.
The model file names no subsystems; reactions are grouped by the subsystem or pathway that their identifiers have in BiGG, VMH, KEGG or MetaCyc, so a group may be only a fragment of its pathway.

- H2O + Xylan (4 backbone units, 1 glcur side chain) ⇌ D-Glucuronate + Xylotetraose in the cytosol. Alpha-glucuronidase, de-branching xylan, no gene assigned.
- 3 H2O + Xylotetraose ⇌ 4 D-Xylose in the cytosol. Exo-xylosidase, encoded by WP_067773163.1 or WP_083077104.1.
- 2 H2O + Xylotriose ⇌ 3 D-Xylose in the cytosol. Exo-xylosidase, encoded by WP_067773163.1 or WP_083077104.1.
- H2O + Xylobiose ⇌ 2 D-Xylose in the cytosol. Exo-xylosidase, encoded by WP_067773163.1 or WP_083077104.1.